Organism: Canis lupus familiaris

Receptors in cell-cell communication lists:
- ACVR2A: listed by ConnectomeDB2025; inferred from the human pair; PMID 12493742
- ACVR2B: listed by ConnectomeDB2025; inferred from the human pair; PMID 12493742
- TGFBR3: listed by ConnectomeDB2025; inferred from the human pair; PMID 12493742

Ligand: INHA